A KEGG organism pathway
Organism: Xanthomonas axonopodis Xac29-1 (Prokaryotes > Bacteria > other Gammaproteobacteria > Xanthomonas)
Projected from a reference pathway through KEGG orthologs, so not all of it need apply to this organism.
Only part of this genome's gene assignments is listed here.

[Genes]
  sbcB (XAC29_08060): exonuclease I [K01141; EC 3.1.11.1]
  ligA (XAC29_08215): NAD-dependent DNA ligase LigA [K01972; EC 6.5.1.2]
  dnaE (XAC29_07100): DNA polymerase III subunit alpha [K02337; EC 2.7.7.7]
  XAC29_00010: DNA polymerase III subunit beta [K02338; EC 2.7.7.7]
  XAC29_18115: DNA polymerase III subunit chi [K02339; EC 2.7.7.7]
  holA (XAC29_14175): DNA polymerase III subunit delta [K02340; EC 2.7.7.7]
  XAC29_05690: DNA polymerase III subunit delta' [K02341; EC 2.7.7.7]
  XAC29_05490: DNA polymerase III subunit epsilon [K02342; EC 2.7.7.7]
  XAC29_05575: DNA polymerase III subunits gamma and tau [K02343; EC 2.7.7.7]
  XAC29_11195: single-stranded DNA-binding protein [K03111]
  XAC29_14770: single-stranded DNA-binding protein [K03111]
  XAC29_06555: DNA mismatch repair protein MutS [K03555]
  mutL (XAC29_12190): DNA mismatch repair protein [K03572]
  xseA (XAC29_12220): exodeoxyribonuclease VII large subunit [K03601; EC 3.1.11.6]
  XAC29_14080: exodeoxyribonuclease VII small subunit [K03602; EC 3.1.11.6]
  uvrD (XAC29_20895): DNA-dependent helicase II [K03657; EC 5.6.2.4]
  XAC29_09405: single-stranded-DNA-specific exonuclease RecJ [K07462; EC 3.1.-.-]

Name of this pathway: Mismatch repair - Xanthomonas axonopodis Xac29-1
KEGG pathway xao03430
Class: Genetic Information Processing > Replication and repair
